Valine, leucine and isoleucine degradation in Arenibacter algicola SMS7
Subsystem of EMBL GEMs Arenibacter algicola SMS7, a genome-scale metabolic model of Arenibacter algicola SMS7. It holds 5 reactions and 2 genes.
The model file names no subsystems; reactions are grouped by the subsystem or pathway that their identifiers have in BiGG, VMH, KEGG or MetaCyc, so a group may be only a fragment of its pathway.

- H2O + 2-Methylprop-2-enoyl-CoA -> (S)-3-Hydroxyisobutyryl-CoA in the cytosol. 3-hydroxyacyl-CoA dehydratase (3-hydroxyisobutyryl-CoA) (mitochondria) (EC 4.2.1.17), no gene assigned.
- H2O + Trans-2-Methylbut-2-enoyl-CoA <-> (S)-3-Hydroxy-2-methylbutyryl-CoA in the cytosol. 2 Methylprop 2 enoyl CoA  2 Methylbut 2 enoyl CoA (EC 4.2.1.17), no gene assigned.
- NAD+ + (S)-3-Hydroxy-2-methylbutyryl-CoA <-> H+ + NADH + 2-Methyl-3-acetoacetyl-CoA in the cytosol. 3 hydroxyacyl CoA dehydrogenase  2 Methylacetoacetyl CoA (EC 1.1.1.35), encoded by WP_093980068.1.
- CoA + 2-Methyl-3-acetoacetyl-CoA -> Acetyl-CoA + Propanoyl-CoA in the cytosol. 2-Methylacetyl-CoA thiolase (EC 2.3.1.9), encoded by WP_031444385.1.
- (S)-3-Methyl-2-oxopentanoate + CoA + NAD+ -> CO2 + NADH + 2-Methylbutanoyl-CoA in the cytosol. 2-oxoisovalerate dehydrogenase (acylating; 3-methyl-2-oxopentanoate) (EC 1.2.1.25), no gene assigned.